Protoporphyrin-IX biosynthesis in Marchantia polymorpha subsp. ruderalis

Class: Porphyrin-containing compound metabolism. Proteins placed by automatic annotation (unreviewed entries).

Sub-pathway: 5-aminolevulinate from L-glutamyl-tRNA(Glu)
Step 1 of 2: glutamyl-tRNA reductase (EC 1.2.1.70). Genes: AXG93_2145s1320 (A0A176VZK7)
  (S)-4-amino-5-oxopentanoate + tRNA(Glu) + NADP(+) = L-glutamyl-tRNA(Glu) + NADPH + H(+) [RHEA:12344]

Sub-pathway: coproporphyrinogen-III from 5-aminolevulinate
Step 1 of 4: porphobilinogen synthase (EC 4.2.1.24). Genes: AXG93_2960s1030 (A0A176W9Z2)
  2 5-aminolevulinate = porphobilinogen + 2 H2O + H(+) [RHEA:24064]
Step 3 of 4: uroporphyrinogen-III synthase (EC 4.2.1.75). Genes: AXG93_464s1180 (A0A176WRC4)
  hydroxymethylbilane = uroporphyrinogen III + H2O [RHEA:18965]
Step 4 of 4: uroporphyrinogen decarboxylase (EC 4.1.1.37). Genes: AXG93_4170s1160 (A0A176VNX3), AXG93_4461s1010 (A0A176WS67)
  uroporphyrinogen III + 4 H(+) = coproporphyrinogen III + 4 CO2 [RHEA:19865]

Sub-pathway: protoporphyrinogen-IX from coproporphyrinogen-III (O2 route)
Step 1 of 1: coproporphyrinogen oxidase (EC 1.3.3.3). Genes: AXG93_1860s1050 (A0A176VHN0), AXG93_1615s1590 (A0A176VWI0)
  coproporphyrinogen III + O2 + 2 H(+) = protoporphyrinogen IX + 2 CO2 + 2 H2O [RHEA:18257]

Sub-pathway: protoporphyrin-IX from protoporphyrinogen-IX
Step 1 of 1: protoporphyrinogen oxidase (EC 1.3.3.4). Genes: AXG93_3040s1110 (A0A176W104)
  protoporphyrinogen IX + 3 O2 = protoporphyrin IX + 3 H2O2 [RHEA:25576]

Not placed at a step:
Other members. Genes: AXG93_2227s1070 (A0A176VZA6), AXG93_3384s1810 (A0A176WF11)
